AMP biosynthesis via salvage pathway in Sipha flava

Class: Purine metabolism. Proteins placed by automatic annotation (unreviewed entries).

Sub-pathway: AMP from adenine
Step 1 of 1: adenine phosphoribosyltransferase (EC 2.4.2.7). Genes: LOC112694517 (A0A2S2PWG7), LOC112694558 (A0A8B8GRX0)
  AMP + diphosphate = 5-phospho-alpha-D-ribose 1-diphosphate + adenine [RHEA:16609]

Not placed at a step:
Other members. Genes: LOC112687504 (A0A8B8FYZ6)
